# Vesicle trafficking > post-Golgi trafficking > vesicle tethering > RAB-GTPase activities > E-class RAB GTPase

Organism: Lotus japonicus
Source: MapMan bin assignment (PLAZA 5.0)

Genes assigned to this bin (5):
Lj1g0015104, Lj3g0016179, Lj3g0023195, Lj5g0015726, Lj5g0022612

Identifier: 22.3.4.1.5
Parent bin: Vesicle trafficking > post-Golgi trafficking > vesicle tethering > RAB-GTPase activities
